A KEGG organism pathway
Organism: Thermococcus thioreducens (Prokaryotes > Archaea > Methanobacteriota > Thermococcus)
Derived from the reference map by orthology, which does not show that the pathway is active here.
Only part of this genome's gene assignments is listed here.

[Reactions]
- Carbamoyl phosphate => Carbamate. ATP + Carbamate <=> ADP + Carbamoyl phosphate (R01395, EC 2.7.2.2). Catalysed by carbamate kinase: A3L14_10740.
- Ammonia => L-Glutamine. ATP + L-Glutamate + Ammonia <=> ADP + Orthophosphate + L-Glutamine (R00253, EC 6.3.1.2). Catalysed by glutamine synthetase: A3L14_00830.
- L-Glutamate <=> Ammonia. L-Glutamate + NAD+ + H2O <=> 2-Oxoglutarate + Ammonia + NADH + H+ (R00243, EC 1.4.1.3). Catalysed by glutamate dehydrogenase (NAD(P)+): A3L14_03020.
- L-Glutamate <=> Ammonia. L-Glutamate + NADP+ + H2O <=> 2-Oxoglutarate + Ammonia + NADPH + H+ (R00248, EC 1.4.1.13, 1.4.1.3). Catalysed by glutamate dehydrogenase (NAD(P)+): A3L14_03020; glutamate synthase (NADPH) small chain: A3L14_06190, A3L14_09400, A3L14_09930.
- L-Glutamine => L-Glutamate. 2 L-Glutamate + NADP+ <=> L-Glutamine + 2-Oxoglutarate + NADPH + H+ (R00114, EC 1.4.1.13). Catalysed by glutamate synthase (NADPH) small chain: A3L14_06190, A3L14_09400, A3L14_09930.
- Hydroxylamine => Ammonia. Ammonia + NAD+ + H2O <=> Hydroxylamine + NADH + H+ (R00143, EC 1.7.99.1). Catalysed by hydroxylamine reductase: A3L14_04765.

Name of this pathway: Nitrogen metabolism - Thermococcus thioreducens
KEGG pathway ttd00910
Class: Metabolism > Energy metabolism
